Pathway: Inositol phosphate metabolism - Geobacillus kaustophilus
KEGG pathway gka00562
Organism: Geobacillus kaustophilus (Prokaryotes > Bacteria > Bacilli > Geobacillus)
Genes are placed on KEGG's reference pathway by orthology. The organism may not use every step.
Class: Metabolism > Carbohydrate metabolism

Reactions:
- 1D-myo-Inositol 3-phosphate => myo-Inositol. 1D-myo-Inositol 3-phosphate + H2O <=> myo-Inositol + Orthophosphate (R01187, EC 3.1.3.25). Catalysed by myo-inositol-1(or 4)-monophosphatase: GK1068.
- Inositol 1-phosphate => myo-Inositol. Inositol 1-phosphate + H2O <=> myo-Inositol + Orthophosphate (R01185, EC 3.1.3.25). Catalysed by myo-inositol-1(or 4)-monophosphatase: GK1068.
- myo-Inositol <=> 2,4,6/3,5-Pentahydroxycyclohexanone. myo-Inositol + NAD+ <=> 2,4,6/3,5-Pentahydroxycyclohexanone + NADH + H+ (R01183, EC 1.1.1.18). Catalysed by myo-inositol 2-dehydrogenase / D-chiro-inositol 1-dehydrogenase: GK1899.
- 2,4,6/3,5-Pentahydroxycyclohexanone <=> 3D-3,5/4-Trihydroxycyclohexane-1,2-dione. 2,4,6/3,5-Pentahydroxycyclohexanone <=> 3D-3,5/4-Trihydroxycyclohexane-1,2-dione + H2O (R02782, EC 4.2.1.44). Catalysed by inosose dehydratase: iolE (GK1890).
- 3D-3,5/4-Trihydroxycyclohexane-1,2-dione => 5-Deoxy-D-glucuronate. 3D-3,5/4-Trihydroxycyclohexane-1,2-dione + H2O <=> 5-Deoxy-D-glucuronate (R08603, EC 3.7.1.22). Catalysed by 3D-(3,5/4)-trihydroxycyclohexane-1,2-dione acylhydrolase (decyclizing): iolD (GK1891).
- 5-Deoxy-D-glucuronate <=> 2-Deoxy-5-keto-D-gluconic acid (R08503, EC 5.3.1.30). Catalysed by 5-deoxy-glucuronate isomerase: iolB (GK1889).
- 2-Deoxy-5-keto-D-gluconic acid => 2-Deoxy-5-keto-D-gluconic acid 6-phosphate. 2-Deoxy-5-keto-D-gluconic acid + ATP <=> 2-Deoxy-5-keto-D-gluconic acid 6-phosphate + ADP (R05661, EC 2.7.1.92). Catalysed by 5-dehydro-2-deoxygluconokinase: iolC (GK1888).
- 3-Oxopropanoate => Acetyl-CoA. 3-Oxopropanoate + CoA + NAD+ <=> Acetyl-CoA + CO2 + NADH + H+ (R00705, EC 1.2.1.18, 1.2.1.27). Catalysed by malonate-semialdehyde dehydrogenase (acetylating) / methylmalonate-semialdehyde dehydrogenase: GK1426, iolA (GK1887), GK1951.
- 3-Oxopropanoate => Acetyl-CoA. 3-Oxopropanoate + CoA + NADP+ <=> Acetyl-CoA + CO2 + NADPH + H+ (R00706, EC 1.2.1.18). Catalysed by malonate-semialdehyde dehydrogenase (acetylating) / methylmalonate-semialdehyde dehydrogenase: GK1426, iolA, GK1951.
- Glycerone phosphate => D-Glyceraldehyde 3-phosphate. D-Glyceraldehyde 3-phosphate <=> Glycerone phosphate (R01015, EC 5.3.1.1). Catalysed by triosephosphate isomerase (TIM): tpi (GK3056).
- myo-Inositol 4-phosphate => myo-Inositol. myo-Inositol 4-phosphate + H2O <=> myo-Inositol + Orthophosphate (R01186, EC 3.1.3.25). Catalysed by myo-inositol-1(or 4)-monophosphatase: GK1068.
- 1D-chiro-Inositol <=> 1-Keto-D-chiro-inositol. 1D-chiro-Inositol + NAD+ <=> 1-Keto-D-chiro-inositol + NADH + H+ (R09951, EC 1.1.1.369). Catalysed by myo-inositol 2-dehydrogenase / D-chiro-inositol 1-dehydrogenase: GK1899.
- 1-Keto-D-chiro-inositol <=> 2,4,6/3,5-Pentahydroxycyclohexanone (R09952, EC 5.3.99.11). Catalysed by 2-keto-myo-inositol isomerase: iolI (GK1892).
- scyllo-Inositol <=> 2,4,6/3,5-Pentahydroxycyclohexanone. scyllo-Inositol + NAD+ <=> 2,4,6/3,5-Pentahydroxycyclohexanone + NADH + H+ (R09953, EC 1.1.1.370). Catalysed by scyllo-inositol 2-dehydrogenase (NAD+): GK1897.
- scyllo-Inositol <=> 2,4,6/3,5-Pentahydroxycyclohexanone. scyllo-Inositol + NADP+ <=> 2,4,6/3,5-Pentahydroxycyclohexanone + NADPH + H+ (R09954, EC 1.1.1.-). Catalysed by scyllo-inositol 2-dehydrogenase (NADP+): GK3220.
